Organism: Frankliniella occidentalis. Proteins placed by automatic annotation (unreviewed entries).

Member: aldose 1-epimerase (EC 5.1.3.3). Genes: LOC113208658 (A0A6J1SJU3)
  alpha-D-glucose = beta-D-glucose [RHEA:10264]
  alpha-D-galactose = beta-D-galactose [RHEA:28675]

Pathway: hexose metabolism (carbohydrate metabolism) in Frankliniella occidentalis.
